RNA processing > pre-mRNA splicing > spliceosome-associated non-snRNP factor activities > SMU splicing factor complex > component SMU2
Durio zibethinus, MapMan bin assignment (PLAZA 5.0)

Identifier: 16.2.6.10.2
Parent bin: RNA processing > pre-mRNA splicing > spliceosome-associated non-snRNP factor activities > SMU splicing factor complex

Genes assigned to this bin (2):
- Duzib168G0723
- Duzib187G1561
